Multi-process regulation > phosphatidylinositol and inositol phosphate system > biosynthesis > inositol phosphate kinase activities > inositol trisphosphate kinase (ITPK4)
Quercus lobata, MapMan bin assignment (PLAZA 5.0)

Identifier: 27.5.1.5.4
Parent bin: Multi-process regulation > phosphatidylinositol and inositol phosphate system > biosynthesis > inositol phosphate kinase activities

Genes assigned to this bin (2):
- LOC115963529 (inositol 1,3,4-trisphosphate 5/6-kinase 4-like)
- LOC115963532 (inositol 1,3,4-trisphosphate 5/6-kinase 4-like)
